Protein homeostasis > ubiquitin-proteasome system > ubiquitin-fold protein conjugation > Cullin-based ubiquitylation complexes > SKP1-CUL1-FBX (SCF) E3 ubiquitin ligase complexes > F-BOX substrate adaptor activities > substrate adaptor (UFO)
Secale cereale, MapMan bin assignment (PLAZA 5.0)

Identifier: 19.2.2.8.1.4.1
Parent bin: Protein homeostasis > ubiquitin-proteasome system > ubiquitin-fold protein conjugation > Cullin-based ubiquitylation complexes > SKP1-CUL1-FBX (SCF) E3 ubiquitin ligase complexes > F-BOX substrate adaptor activities

Genes assigned to this bin (1):
- GWHGASIY041480
